MapMan bin: Cytoskeleton organisation > plastid movement > actin filament reorganisation factor (JAC1)
Species: Populus trichocarpa
Database: MapMan bin assignment (PLAZA 5.0)
Identifier: 20.5.6
Parent bin: Cytoskeleton organisation > plastid movement

Genes assigned to this bin (2):
- LOC18096313 (J domain-containing protein required for chloroplast accumulation response 1)
- LOC18105018 (J domain-containing protein required for chloroplast accumulation response 1)
